Organism: Hypericibacter terrae. Proteins placed by automatic annotation (unreviewed entries).

Sub-pathway: AMP from ADP
Step 1 of 1: adenylate kinase (EC 2.7.4.3). Genes: adk (FRZ44_29200, A0A5J6MJH2)
  AMP + ATP = 2 ADP [RHEA:12973]

Sub-pathway: AMP from adenine
Step 1 of 1: adenine phosphoribosyltransferase (EC 2.4.2.7). Genes: apt (FRZ44_12840, A0A5J6MEU6)
  AMP + diphosphate = 5-phospho-alpha-D-ribose 1-diphosphate + adenine [RHEA:16609]

Pathway: AMP biosynthesis via salvage pathway (purine metabolism) in Hypericibacter terrae.
